EMBL GEMs Sinosporangium album CPCC 201354: Alternate Carbon Metabolism
Organism: Sinosporangium album CPCC 201354
65 reactions and 74 genes.
The model file names no subsystems; reactions are grouped by the subsystem or pathway that their identifiers have in BiGG, VMH, KEGG or MetaCyc, so a group may be only a fragment of its pathway.

reaction | equation | compartment | EC | gene rule | PMID
2hh24dd hydratase | H2O + 2-Hydroxyhepta-2-4-dienedioate -> 2,4-Dihydroxyhept-2-enedioate | cytosol | - | WP_093171282.1 | -
2,4-dihydroxyhept-2-ene-1,7-dioic acid aldolase | 2,4-Dihydroxyhept-2-enedioate -> Pyruvate + Succinic semialdehyde | cytosol | 4.1.2.52 | - | -
3-hydroxycinnamate hydroxylase | 3-hydroxycinnamic acid + H+ + Nicotinamide adenine dinucleotide - reduced + O2 -> 2,3-dihydroxicinnamic acid + H2O + Nicotinamide adenine dinucleotide | cytosol | 1.14.13.127 | WP_093170897.1 | -
2,3-dihydroxycinnamate 1,2-dioxygenase | 2,3-dihydroxicinnamic acid + O2 -> H+ + 2-hydroxy-6-ketononatrienedioate | cytosol | 1.13.11.16 | - | -
2-hydroxy-6-ketononotrienedioate hydrolase | H2O + 2-hydroxy-6-ketononatrienedioate -> Fumarate + H+ + 2-Oxopent-4-enoate | cytosol | 3.7.1.14 | WP_093170462.1 | -
2-oxopent-4-enoate hydratase | H2O + 2-Oxopent-4-enoate -> 4-Hydroxy-2-oxopentanoate | cytosol | 4.2.1.80 | WP_093173903.1 or WP_093173909.1 | -
4-hydroxy-2-oxopentanoate aldolase | 4-Hydroxy-2-oxopentanoate -> Acetaldehyde + Pyruvate | cytosol | 4.1.3.39 | WP_093173907.1 | -
Aldehyde dehydrogenase (acetaldehyde, NAD) | Acetaldehyde + H2O + Nicotinamide adenine dinucleotide -> Acetate + 2 H+ + Nicotinamide adenine dinucleotide - reduced | cytosol | 1.2.1.5 | WP_093167047.1 or WP_093167082.1 or WP_093167346.1 or WP_093169143.1 or WP_093170631.1 or WP_093172058.1 or (WP_093170631.1 and WP_093170788.1) | -
Aldehyde dehydrogenase (acetaldehyde, NADP) | Acetaldehyde + H2O + Nicotinamide adenine dinucleotide phosphate -> Acetate + 2 H+ + Nicotinamide adenine dinucleotide phosphate - reduced | cytosol | 1.2.1.5 | WP_093172058.1 | -
Arbutin 6-phosphate glucohydrolase | Arbutin 6-phosphate + H2O -> D-Glucose 6-phosphate + Hydroquinone | cytosol | 3.2.1.86 | WP_093171886.1 | -
Phosphoglucomutase | D-Glucose 1-phosphate <-> D-Glucose 6-phosphate | cytosol | 5.4.2.5 | WP_093173183.1 | -
Alpha,alpha-trehalose-phosphate synthase (UDP-forming) | D-Glucose 6-phosphate + UDPglucose -> H+ + Alpha,alpha'-Trehalose 6-phosphate + UDP | cytosol | 2.4.1.15 | WP_093171349.1 or WP_093171597.1 | -
Trehalose-phosphatase | H2O + Alpha,alpha'-Trehalose 6-phosphate -> Phosphate + Trehalose | cytosol | 3.1.3.12 | WP_093171595.1 | -
Maltose trehalose isomerase | Trehalose <-> Maltose | cytosol | 5.4.99.16 | WP_093172635.1 or WP_093172637.1 | -
N-acetylmuramate 6-phosphate hydrolase | N-acetylmuramate 6-phosphate + H2O -> N-Acetyl-D-glucosamine 6-phosphate + D-Lactate | cytosol | 4.2.1.126 | WP_093168220.1 | -
N-acetylglucosamine-6-phosphate deacetylase | N-Acetyl-D-glucosamine 6-phosphate + H2O -> Acetate + D-Glucosamine 6-phosphate | cytosol | 3.5.1.25 | WP_093171714.1 | -
Glucosamine-6-phosphate deaminase | D-Glucosamine 6-phosphate + H2O -> D-Fructose 6-phosphate + Ammonium | cytosol | 3.5.99.6 | WP_093167867.1 | -
Mannose-6-phosphate isomerase | D-Mannose 6-phosphate <-> D-Fructose 6-phosphate | cytosol | 5.3.1.8 | WP_093167778.1 or WP_093170108.1 | -
Alcohol dehydrogenase (methanol) | Methanol + Nicotinamide adenine dinucleotide <-> Formaldehyde + H+ + Nicotinamide adenine dinucleotide - reduced | cytosol | 1.1.1.244 | - | -
Alcohol dehydrogenase (glycerol) | D-Glyceraldehyde + H+ + Nicotinamide adenine dinucleotide - reduced <-> Glycerol + Nicotinamide adenine dinucleotide | cytosol | 1.1.1.72 | WP_093176002.1 | -
Glycerol kinase | ATP + Glycerol -> ADP + Glycerol 3-phosphate + H+ | cytosol | 2.7.1.30 | WP_093170294.1 | -
Glycerol-3-phosphatase | Glycerol 3-phosphate + H2O -> Glycerol + Phosphate | cytosol | 3.1.3.21 | WP_093175006.1 | -
Aldehyde dehydrogenase (phenylacetaldehyde, NAD) | H2O + Nicotinamide adenine dinucleotide + Phenylacetaldehyde <-> 2 H+ + Nicotinamide adenine dinucleotide - reduced + Phenylacetic acid | cytosol | 1.2.1.5 | WP_093170948.1 or WP_093172058.1 | -
Aldehyde dehydrogenase (propanal, NADP) | H2O + Nicotinamide adenine dinucleotide phosphate + Propanal -> 2 H+ + Nicotinamide adenine dinucleotide phosphate - reduced + Propionate (n-C3:0) | cytosol | - | WP_093172058.1 | -
Propionate kinase | ADP + Propanoyl phosphate <-> ATP + Propionate (n-C3:0) | cytosol | 2.7.2.15 | WP_093171595.1 or WP_093174075.1 | -
Aldehyde dehydrogenase (butanal, NAD) | Butanal + H2O + Nicotinamide adenine dinucleotide -> Butyrate (n-C4:0) + 2 H+ + Nicotinamide adenine dinucleotide - reduced | cytosol | - | WP_093169143.1 | -
Allantoate amidohydrolase | Allantoate + 2 H+ + 2 H2O -> CO2 + 2 Ammonium + (-)-Ureidoglycolate | cytosol | 3.5.3.9 | WP_093169585.1 | -
Arginine deiminase | L-Arginine + H2O -> L-Citrulline + Ammonium | cytosol | 3.5.3.6 | WP_093168169.1 or WP_093170263.1 | -
6-phospho-beta-glucosidase | H2O + 6pgg c -> D-Glucose 6-phosphate + D-Glucose | cytosol | - | WP_093171886.1 | -
3,5-cyclic-nucleotide phosphodiesterase | H2O + Cyclic diguanosine monophosphate -> H+ + 5-Phosphoguanylyl(3->5)guanosine | cytosol | - | WP_093171313.1 or WP_093171614.1 or WP_093172681.1 or WP_093173876.1 or WP_093174067.1 or WP_093175207.1 | -
Deoxyribokinase | ATP + Deoxyribose -> 2-Deoxy-D-ribose 5-phosphate + ADP + H+ | cytosol | 2.7.1.15 | WP_093168517.1 | -
Deoxyribose-phosphate aldolase | 2-Deoxy-D-ribose 5-phosphate -> Acetaldehyde + Glyceraldehyde 3-phosphate | cytosol | 4.1.2.4 | WP_093169141.1 | -
Tagatose-bisphosphate aldolase | D-Tagatose 1,6-biphosphate <-> Dihydroxyacetone phosphate + Glyceraldehyde 3-phosphate | cytosol | 4.1.2.40 | - | -
Phosphopentomutase 2 (deoxyribose) | 2-Deoxy-D-ribose 1-phosphate <-> 2-Deoxy-D-ribose 5-phosphate | cytosol | 5.4.2.7 | - | -
D(-)-tartrate dehydratase | D-tartrate -> H2O + Oxaloacetate | cytosol | 4.2.1.81 | WP_093170377.1 | -
Formyl-CoA Transferase | Formyl-CoA + Oxalate <-> Formate + Oxalyl-CoA | cytosol | 2.8.3.16 | WP_093170908.1 | -
Fructose-1-phosphate kinase | ATP + D-Fructose 1-phosphate -> ADP + D-Fructose 1,6-bisphosphate + H+ | cytosol | 2.7.1.56 | WP_093167869.1 | -
Galactokinase | ATP + D-Galactose <-> ADP + Alpha-D-Galactose 1-phosphate + H+ | cytosol | 2.7.1.6 | WP_093167927.1 | -
Galactitol-1-phosphate dehydrogenase | Galactitol 1-phosphate + Nicotinamide adenine dinucleotide <-> H+ + Nicotinamide adenine dinucleotide - reduced + D-Tagatose 6-phosphate | cytosol | 1.1.1.251, 1.1.1. | WP_093170838.1 | -
Phosphofructokinase | ATP + D-Tagatose 6-phosphate -> ADP + H+ + D-Tagatose 1,6-biphosphate | cytosol | 2.7.1.56 | WP_093167869.1 | -
Hexokinase (D-fructose:ATP) | ATP + D-Fructose -> ADP + D-Fructose 6-phosphate + H+ | cytosol | 2.7.1.4 | WP_093167283.1 or WP_093168133.1 or WP_093168466.1 | -
Ketoinositol reductase | Myo-Inositol + Nicotinamide adenine dinucleotide phosphate <-> H+ + Nicotinamide adenine dinucleotide phosphate - reduced + 2-Inosose | cytosol | - | WP_093168167.1 | -
Lactaldehyde dehydrogenase | H2O + L-Lactaldehyde + Nicotinamide adenine dinucleotide -> 2 H+ + L-Lactate + Nicotinamide adenine dinucleotide - reduced | cytosol | 1.2.1.22 | WP_093169143.1 or WP_093172058.1 or WP_093176002.1 | -
Lacaldehyde reductase (S-propane-1,2-diol forming) | H+ + L-Lactaldehyde + Nicotinamide adenine dinucleotide - reduced <-> (S)-Propane-1,2-diol + Nicotinamide adenine dinucleotide | cytosol | 1.1.1.77 | - | -
Maltodextrin phosphorylase (maltopentaose) | Maltopentaose + Phosphate <-> D-Glucose 1-phosphate + Maltotetraose | cytosol | 2.4.1.1 | - | -
Maltooligosyltrehalose synthase (maltotetraose) | Maltotetraose -> Maltosyltrehalose | cytosol | - | - | -
Maltooligosyltrehalose trehalohydrolase (maltosyltrehalose) | H2O + Maltosyltrehalose -> Maltose + Trehalose | cytosol | - | - | -
Methylmalonyl-CoA mutase | Succinyl-CoA -> (R)-Methylmalonyl-CoA | cytosol | 5.4.99.2 | (WP_093169509.1 and WP_093171690.1) or (WP_093172008.1 and WP_093172010.1) | -
Methylmalonyl-CoA epimerase | (R)-Methylmalonyl-CoA <-> (S)-Methylmalonyl-CoA | cytosol | 5.1.99.1 | WP_093168419.1 or WP_093169497.1 | -
Phosphoglycolate phosphatase | 2-Phosphoglycolate + H2O -> Glycolate + Phosphate | cytosol | 3.1.3.18 | WP_093168601.1 or WP_093172887.1 | -
Glycolate oxidase | Glycolate + Ubiquinone-8 -> Glyoxylate + Ubiquinol-8 | cytosol | - | WP_093167530.1 | -
Glycolate oxidase | Glycolate + Menaquinone 8 -> Glyoxylate + Menaquinol 8 | cytosol | - | WP_093167530.1 | -
Glycolate oxidase | 2-Demethylmenaquinone 8 + Glycolate -> 2-Demethylmenaquinol 8 + Glyoxylate | cytosol | - | WP_093167530.1 | -
Phosphomannomutase | D-Mannose 1-phosphate <-> D-Mannose 6-phosphate | cytosol | 5.4.2.8 | WP_093169873.1 or WP_093169911.1 or WP_093170108.1 or WP_093171737.1 | -
Mannose 6-phosphate phosphatase | H2O + D-Mannose 6-phosphate -> D-Mannose + Phosphate | cytosol | - | WP_093170097.1 | -
Hexokinase (D-mannose:ATP) | ATP + D-Mannose -> ADP + H+ + D-Mannose 6-phosphate | cytosol | 2.7.1.7 | WP_093168466.1 | -
Phosphate acetyltransferase | Phosphate + Propanoyl-CoA -> Coenzyme A + Propanoyl phosphate | cytosol | 2.3.1.8 | - | -
Ribokinase | ATP + D-Ribose -> ADP + H+ + Alpha-D-Ribose 5-phosphate | cytosol | 2.7.1.15 | WP_093168517.1 or WP_093173358.1 | -
Tartronate semialdehyde reductase | 2-Hydroxy-3-oxopropanoate + H+ + Nicotinamide adenine dinucleotide - reduced <-> (R)-Glycerate + Nicotinamide adenine dinucleotide | cytosol | 1.1.1.60 | WP_093168243.1 or WP_093170578.1 or WP_093171539.1 | -
UDPglucose 4-epimerase | UDPglucose <-> UDPgalactose | cytosol | 5.1.3.2 | WP_093167958.1 or WP_093168962.1 or WP_093169892.1 or WP_093170082.1 or WP_093173444.1 or WP_093173835.1 | -
3-methyl-2-oxopentanoate dehydrogenase (ferredoxin) | (S)-3-Methyl-2-oxopentanoate + Coenzyme A + Ferredoxin (oxidized form 4:2) <-> CO2 + H+ + 2-Methylbutanoyl-CoA + Ferredoxin (reduced form 4:2) | cytosol | - | - | -
Gamma-glutamyl-gamma aminobutyric acid dehydrogenase | Gamma-glutamyl-gamma-butyraldehyde + H2O + Nicotinamide adenine dinucleotide phosphate <-> Gamma-glutamyl-gamma aminobutyric acid + 2 H+ + Nicotinamide adenine dinucleotide phosphate - reduced | cytosol | 1.2.1.- | WP_093167082.1 or WP_093172058.1 | -
Gamma-glutamyl-gamma-aminobutyric acid hydrolase | Gamma-glutamyl-gamma aminobutyric acid + H2O -> 4-Aminobutanoate + L-Glutamate | cytosol | 3.5.1.94 | - | -
Gamma glutamyl putrescine synthase | ATP + L-Glutamate + Putrescine -> ADP + Gamma-glutamyl-putrescine + H+ + Phosphate | cytosol | 6.3.1.11 | - | -
Gamma glutamyl putrescine oxidase | Gamma-glutamyl-putrescine + H2O + O2 -> Gamma-glutamyl-gamma-butyraldehyde + Hydrogen peroxide + Ammonium | cytosol | - | WP_093169652.1 | -

Genes: WP_093171282.1, WP_093170897.1, WP_093171886.1, WP_093168220.1, WP_093171714.1, WP_093176002.1, WP_093170948.1, WP_093172058.1, WP_093167047.1, WP_093167082.1, WP_093167346.1, WP_093169143.1, WP_093170631.1, WP_093170788.1, WP_093169585.1, WP_093168169.1, WP_093170263.1, WP_093171313.1, WP_093171614.1, WP_093172681.1, WP_093173876.1, WP_093174067.1, WP_093175207.1, WP_093168517.1, WP_093169141.1, WP_093170377.1, WP_093170908.1, WP_093167869.1, WP_093175006.1, WP_093167867.1, WP_093167927.1, WP_093169652.1, WP_093170838.1, WP_093167530.1, WP_093170294.1, WP_093168466.1, WP_093167283.1, WP_093168133.1, WP_093170462.1, WP_093173907.1, WP_093168167.1, WP_093167778.1, WP_093170108.1, WP_093168419.1, WP_093169497.1, WP_093169509.1, WP_093171690.1, WP_093172008.1, WP_093172010.1, WP_093170097.1, WP_093172635.1, WP_093172637.1, WP_093173903.1, WP_093173909.1, WP_093168601.1, WP_093172887.1, WP_093173183.1, WP_093169873.1, WP_093169911.1, WP_093171737.1, WP_093171595.1, WP_093174075.1, WP_093173358.1, WP_093171349.1, WP_093171597.1, WP_093168243.1, WP_093170578.1, WP_093171539.1, WP_093167958.1, WP_093168962.1, WP_093169892.1, WP_093170082.1, WP_093173444.1, WP_093173835.1